Tetrahydrofolate biosynthesis in Candidatus Methylopumilus planktonicus

Class: Cofactor biosynthesis. Proteins placed by automatic annotation (unreviewed entries).

Sub-pathway: 7,8-dihydrofolate from 2-amino-4-hydroxy-6-hydroxymethyl-7,8-dihydropteridine diphosphate and 4-aminobenzoate
Step 1 of 2: dihydropteroate synthase (EC 2.5.1.15). Genes: folP (BN1208_1030, A0A0D6EWQ1)
  (7,8-dihydropterin-6-yl)methyl diphosphate + 4-aminobenzoate = 7,8-dihydropteroate + diphosphate [RHEA:19949]
Step 2 of 2: tetrahydrofolate synthase (EC 6.3.2.17); dihydrofolate synthase (EC 6.3.2.12). Genes: folC (BN1208_0710, A0A0D6EVR8)
  (6S)-5,6,7,8-tetrahydrofolyl-(gamma-L-Glu)(n) + L-glutamate + ATP = (6S)-5,6,7,8-tetrahydrofolyl-(gamma-L-Glu)(n+1) + ADP + phosphate + H(+) [RHEA:10580]
  7,8-dihydropteroate + L-glutamate + ATP = 7,8-dihydrofolate + ADP + phosphate + H(+) [RHEA:23584]
  10-formyltetrahydrofolyl-(gamma-L-Glu)(n) + L-glutamate + ATP = 10-formyltetrahydrofolyl-(gamma-L-Glu)(n+1) + ADP + phosphate + H(+) [RHEA:51904]
  (6R)-5,10-methylenetetrahydrofolyl-(gamma-L-Glu)(n) + L-glutamate + ATP = (6R)-5,10-methylenetetrahydrofolyl-(gamma-L-Glu)(n+1) + ADP + phosphate + H(+) [RHEA:51912]

Sub-pathway: 5,6,7,8-tetrahydrofolate from 7,8-dihydrofolate
Step 1 of 1: dihydrofolate reductase (EC 1.5.1.3). Genes: dfrA (BN1208_0646, A0A0D6EV75)
  (6S)-5,6,7,8-tetrahydrofolate + NADP(+) = 7,8-dihydrofolate + NADPH + H(+) [RHEA:15009]

Not placed at a step:
Other members. Genes: folK (BN1208_1104, A0A0D6EWA0)
